AGORA2 Klebsiella variicola KV321 ZB100000: Tetrahydrobiopterin metabolism
Organism: Klebsiella variicola KV321 ZB100000
3 reactions and 2 genes.
Reactions are grouped by the subsystem they have in other AGORA2 strains.

- 6,7-dihydrobiopterin + H+ + NADH -> NAD+ + 5,6,7,8-tetrahydrobiopterin in the cytoplasm. 6, 7-Dihydropteridine Reductase (EC 1.5.1.34), encoded by A4A81_RS17755.
- GTP + H2O -> 7,8-dihydroneopterin 3-triphosphate(4-) + Formate + H+ in the cytoplasm. GTP Cyclohydrolase I (EC 3.5.4.16), encoded by A4A81_RS07585.
- 6,7-dihydrobiopterin + H+ + NADPH -> NADP+ + 5,6,7,8-tetrahydrobiopterin in the cytoplasm. NADPH:6, 7-Dihydropteridine Oxidoreductase Ec:1.5.1.34, encoded by A4A81_RS17755.

Genes: A4A81_RS17755, A4A81_RS07585